Organism: Solanum tuberosum
Source: PlantRegMap
Method: promoter scan with the factor's binding motif, no further support

Genes with the motif in their promoter (776):
PGSC0003DMG400001772, PGSC0003DMG400046834, PGSC0003DMG400007022, PGSC0003DMG400016825, PGSC0003DMG400044542, PGSC0003DMG400044375, PGSC0003DMG400021582, PGSC0003DMG400042543, PGSC0003DMG400016812, PGSC0003DMG400029571, PGSC0003DMG400030332, PGSC0003DMG400007039, PGSC0003DMG400010062, PGSC0003DMG400037188, PGSC0003DMG400019949, PGSC0003DMG400011451, PGSC0003DMG400043786, PGSC0003DMG401022539, PGSC0003DMG400016281, PGSC0003DMG400030893, PGSC0003DMG400023384, PGSC0003DMG400041904, PGSC0003DMG400023617, PGSC0003DMG400045412, PGSC0003DMG400007348,
PGSC0003DMG400005187, PGSC0003DMG400017406, PGSC0003DMG400005866, PGSC0003DMG400043294, PGSC0003DMG400014287, PGSC0003DMG400043840, PGSC0003DMG400027588, PGSC0003DMG400038477, PGSC0003DMG400037905, PGSC0003DMG400026552, PGSC0003DMG400045407, PGSC0003DMG400042527, PGSC0003DMG400005935, PGSC0003DMG400018560, PGSC0003DMG400035375, PGSC0003DMG400007719, PGSC0003DMG400000728, PGSC0003DMG400006389, PGSC0003DMG400038229, PGSC0003DMG400017694, PGSC0003DMG400044485, PGSC0003DMG400004621, PGSC0003DMG401017754, PGSC0003DMG400035255, PGSC0003DMG400017255,
PGSC0003DMG400032247, PGSC0003DMG400004285, PGSC0003DMG400012980, PGSC0003DMG400020122, PGSC0003DMG402009228, PGSC0003DMG400009940, PGSC0003DMG400010293, PGSC0003DMG400021375, PGSC0003DMG400008158, PGSC0003DMG400026238, PGSC0003DMG400039820, PGSC0003DMG400036902, PGSC0003DMG400025393, PGSC0003DMG400040707, PGSC0003DMG400016200, PGSC0003DMG400032262, PGSC0003DMG401013075, PGSC0003DMG400014737, PGSC0003DMG400015642, PGSC0003DMG400045740, PGSC0003DMG400027849, PGSC0003DMG400004373, PGSC0003DMG400002831, PGSC0003DMG400034331, PGSC0003DMG400024601,
PGSC0003DMG400042823, PGSC0003DMG400015507, PGSC0003DMG400044994, PGSC0003DMG400022887, PGSC0003DMG400018323, PGSC0003DMG400010458, PGSC0003DMG400005614, PGSC0003DMG400041221, PGSC0003DMG400028995, PGSC0003DMG400012257, PGSC0003DMG400025053, PGSC0003DMG400020804, PGSC0003DMG400019813, PGSC0003DMG400017869, PGSC0003DMG400037762, PGSC0003DMG400018077, PGSC0003DMG400024326, PGSC0003DMG400014276, PGSC0003DMG400023484, PGSC0003DMG400028209, PGSC0003DMG400044183, PGSC0003DMG400014092, PGSC0003DMG400006705, PGSC0003DMG400014486, PGSC0003DMG400035256,
PGSC0003DMG400018544, PGSC0003DMG400006620, PGSC0003DMG400033680, PGSC0003DMG400044242, PGSC0003DMG400034666, PGSC0003DMG400011840, PGSC0003DMG400005128, PGSC0003DMG400008739, PGSC0003DMG400018501, PGSC0003DMG400021202, PGSC0003DMG400036116, PGSC0003DMG400038143, PGSC0003DMG400036978, PGSC0003DMG400003269, PGSC0003DMG401005190, PGSC0003DMG400024993, PGSC0003DMG400038845, PGSC0003DMG400046128, PGSC0003DMG400000364, PGSC0003DMG400027667, PGSC0003DMG400027466, PGSC0003DMG400025797, PGSC0003DMG400008024, PGSC0003DMG400021990, PGSC0003DMG400044652,
PGSC0003DMG400014598, PGSC0003DMG400014199, PGSC0003DMG400045817, PGSC0003DMG401005535, PGSC0003DMG400013314, PGSC0003DMG400023959, PGSC0003DMG400022448, PGSC0003DMG400018665, PGSC0003DMG400037643, PGSC0003DMG400006486, PGSC0003DMG400022160, PGSC0003DMG400029956, PGSC0003DMG400027373, PGSC0003DMG400040669, PGSC0003DMG400031139, PGSC0003DMG400010180, PGSC0003DMG400046117, PGSC0003DMG400034882, PGSC0003DMG400006219, PGSC0003DMG400037006, PGSC0003DMG402012338, PGSC0003DMG400004510, PGSC0003DMG401019261, PGSC0003DMG400044530, PGSC0003DMG400039034,
PGSC0003DMG400015158, PGSC0003DMG400009054, PGSC0003DMG400020157, PGSC0003DMG400031780, PGSC0003DMG400024704, PGSC0003DMG400027097, PGSC0003DMG400023032, PGSC0003DMG400018762, PGSC0003DMG400029797, PGSC0003DMG402028319, PGSC0003DMG400003892, PGSC0003DMG401027561, PGSC0003DMG400001553, PGSC0003DMG400000167, PGSC0003DMG400014975, PGSC0003DMG400044605, PGSC0003DMG400032567, PGSC0003DMG400017956, PGSC0003DMG400009953, PGSC0003DMG400014298, PGSC0003DMG400012587, PGSC0003DMG400038202, PGSC0003DMG400011194, PGSC0003DMG400011054, PGSC0003DMG400000723,
PGSC0003DMG400025093, PGSC0003DMG400033581, PGSC0003DMG400045670, PGSC0003DMG400028355, PGSC0003DMG400024773, PGSC0003DMG400002118, PGSC0003DMG400023466, PGSC0003DMG400007259, PGSC0003DMG400047284, PGSC0003DMG401001724, PGSC0003DMG400036477, PGSC0003DMG400028792, PGSC0003DMG400023059, PGSC0003DMG400018484, PGSC0003DMG400016956, PGSC0003DMG400036543, PGSC0003DMG400011868, PGSC0003DMG400023337, PGSC0003DMG400019243, PGSC0003DMG400044726, PGSC0003DMG401005306, PGSC0003DMG400038783, PGSC0003DMG400017631, PGSC0003DMG401019700, PGSC0003DMG400004149,
PGSC0003DMG400046470, PGSC0003DMG400016318, PGSC0003DMG400006890, PGSC0003DMG400017402, PGSC0003DMG400022219, PGSC0003DMG400041423, PGSC0003DMG400022819, PGSC0003DMG400003877, PGSC0003DMG401024607, PGSC0003DMG400043565, PGSC0003DMG400035592, PGSC0003DMG400004893, PGSC0003DMG402000346, PGSC0003DMG400022564, PGSC0003DMG400010893, PGSC0003DMG400011469, PGSC0003DMG400028851, PGSC0003DMG400040120, PGSC0003DMG400005774, PGSC0003DMG400010393, PGSC0003DMG400023033, PGSC0003DMG400011332, PGSC0003DMG400022269, PGSC0003DMG400028106, PGSC0003DMG400003329,
PGSC0003DMG400011058, PGSC0003DMG400003569, PGSC0003DMG400017777, PGSC0003DMG400035791, PGSC0003DMG400007442, PGSC0003DMG400017435, PGSC0003DMG401002701, PGSC0003DMG400005432, PGSC0003DMG400009881, ERS, PGSC0003DMG402030921, PGSC0003DMG400045056, PGSC0003DMG400007144, PGSC0003DMG400023316, PGSC0003DMG400030721, PGSC0003DMG400017442, PGSC0003DMG401004451, PGSC0003DMG400035581, PGSC0003DMG400021258, PGSC0003DMG400045811, PGSC0003DMG400022380, PGSC0003DMG402005306, PGSC0003DMG400000150, PGSC0003DMG400016922, PGSC0003DMG400024803,
EFTS, PGSC0003DMG400026453, PGSC0003DMG400041768, PGSC0003DMG400034322, PGSC0003DMG400038411, PGSC0003DMG400045134, PGSC0003DMG400020713, PGSC0003DMG400045225, PGSC0003DMG400000396, PGSC0003DMG400017772, PGSC0003DMG400017749, PGSC0003DMG400003186, PGSC0003DMG400044264, PGSC0003DMG400038826, PGSC0003DMG400046782, PGSC0003DMG400000670, PGSC0003DMG400014433, PGSC0003DMG400022641, PGSC0003DMG400020139, PGSC0003DMG400008142, PGSC0003DMG400043566, PGSC0003DMG400024047, PGSC0003DMG400029041, PGSC0003DMG400037701, PGSC0003DMG400030707,
PGSC0003DMG400029544, PGSC0003DMG400007232, VPE2, PGSC0003DMG401002240, PGSC0003DMG400040075, PGSC0003DMG400000080, PGSC0003DMG400002584, PGSC0003DMG400023536, PGSC0003DMG400024475, PGSC0003DMG400020590, PGSC0003DMG400015048, PGSC0003DMG400016394, PGSC0003DMG400044724, PGSC0003DMG401005827, PGSC0003DMG400013475, PGSC0003DMG400024166, PGSC0003DMG400040602, PGSC0003DMG400040924, PGSC0003DMG402028908, PGSC0003DMG400013346, PGSC0003DMG400042314, PGSC0003DMG400023317, PGSC0003DMG400010308, PGSC0003DMG400043699, PGSC0003DMG400028156,
PGSC0003DMG400004604, PGSC0003DMG400040197, PGSC0003DMG402006579, PGSC0003DMG400002802, PGSC0003DMG400040271, PGSC0003DMG400007895, PGSC0003DMG400006242, PGSC0003DMG400001460, PGSC0003DMG400028223, PGSC0003DMG400024760, PGSC0003DMG400026305, PGSC0003DMG400008667, PGSC0003DMG400004538, PGSC0003DMG400046228, PGSC0003DMG400046380, PGSC0003DMG400021516, PGSC0003DMG400044452, PGSC0003DMG400045607, PGSC0003DMG400031844, PGSC0003DMG400008290, PGSC0003DMG400018988, PGSC0003DMG400023003, PGSC0003DMG400021387, PGSC0003DMG400040499, PGSC0003DMG400046062,
PGSC0003DMG402014514, PGSC0003DMG400024241, PGSC0003DMG400045409, PGSC0003DMG400015353, PGSC0003DMG400045777, PGSC0003DMG400036603, PGSC0003DMG400000889, PGSC0003DMG400046540, PGSC0003DMG400030307, PGSC0003DMG400018566, PGSC0003DMG400027009, PGSC0003DMG400020546, PGSC0003DMG400006331, PGSC0003DMG400014538, PGSC0003DMG400036707, PGSC0003DMG400036334, PGSC0003DMG400026401, PGSC0003DMG400007126, PGSC0003DMG400044932, PGSC0003DMG400006594, PGSC0003DMG401010693, PGSC0003DMG400008447, PGSC0003DMG400015381, PGSC0003DMG400027891, PGSC0003DMG400015304,
PGSC0003DMG400001026, PGSC0003DMG400002144, PGSC0003DMG400008949, PGSC0003DMG400042531, PGSC0003DMG400021302, PGSC0003DMG400015245, PGSC0003DMG400042337, PGSC0003DMG400041066, PGSC0003DMG400041665, PGSC0003DMG400023789, PGSC0003DMG400014617, PGSC0003DMG402004033, PGSC0003DMG400015687, PGSC0003DMG400021189, PGSC0003DMG400045947, PGSC0003DMG400018162, PGSC0003DMG400009977, PGSC0003DMG400040265, PGSC0003DMG400010698, PGSC0003DMG400038559, PGSC0003DMG400023380, PGSC0003DMG400003556, PGSC0003DMG400038772, PGSC0003DMG400023522, PGSC0003DMG400036250,
PGSC0003DMG400015731, PGSC0003DMG400002482, PGSC0003DMG400024309, PGSC0003DMG400014546, PGSC0003DMG400018100, PGSC0003DMG400003537, PGSC0003DMG400003886, PGSC0003DMG400046534, PGSC0003DMG400030460, PGSC0003DMG400003681, PGSC0003DMG400003769, PGSC0003DMG400007995, PGSC0003DMG400016224, PGSC0003DMG402023116, PGSC0003DMG400028103, PGSC0003DMG400000799, PGSC0003DMG400006181, PGSC0003DMG401016404, PGSC0003DMG400022254, PGSC0003DMG401021662, PGSC0003DMG400016666, PGSC0003DMG400002149, PGSC0003DMG401028565, PGSC0003DMG400019379, PGSC0003DMG400012395,
PGSC0003DMG400044295, PGSC0003DMG400046068, PGSC0003DMG400005779, PGSC0003DMG400021784, PGSC0003DMG400013823, PGSC0003DMG400000462, PGSC0003DMG400028886, PGSC0003DMG400024091, PGSC0003DMG400030364, PGSC0003DMG400045383, PGSC0003DMG401031174, PGSC0003DMG400020110, PGSC0003DMG400041586, PGSC0003DMG400026216, PGSC0003DMG400012205, PGSC0003DMG400022186, PGSC0003DMG402009997, PGSC0003DMG400011017, PGSC0003DMG402015362, PGSC0003DMG400035760, PGSC0003DMG400018503, GRX3, PGSC0003DMG400026701, PGSC0003DMG400045807, PGSC0003DMG401025971,
PGSC0003DMG400019361, PGSC0003DMG400011620, PGSC0003DMG400010855, PGSC0003DMG400046448, PGSC0003DMG400008145, PGSC0003DMG400004356, PGSC0003DMG400040720, PGSC0003DMG400025980, PGSC0003DMG400008285, PGSC0003DMG400039843, PGSC0003DMG400003985, PGSC0003DMG403016979, PGSC0003DMG400013311, PGSC0003DMG400013121, PGSC0003DMG400045495, PGSC0003DMG402029354, PGSC0003DMG400027542, PGSC0003DMG400008067, PGSC0003DMG400017392, PGSC0003DMG400003712, PGSC0003DMG400011831, PGSC0003DMG400026462, PGSC0003DMG400008243, PGSC0003DMG400035031, PGSC0003DMG400046001,
PGSC0003DMG400024799, PGSC0003DMG400035568, PGSC0003DMG400019528, PGSC0003DMG400036233, PGSC0003DMG400045070, PGSC0003DMG400046789, PGSC0003DMG400022749, PGSC0003DMG400031150, PGSC0003DMG400028061, PGSC0003DMG401013923, PGSC0003DMG400021711, PGSC0003DMG400000168, PGSC0003DMG400024127, PGSC0003DMG400042106, PGSC0003DMG400029410, PGSC0003DMG400003001, PGSC0003DMG400012174, PGSC0003DMG400011683, PGSC0003DMG400016337, PGSC0003DMG400042130, PGSC0003DMG400013265, PGSC0003DMG400010082, PGSC0003DMG400029176, PGSC0003DMG400003924, PGSC0003DMG400017783,
PGSC0003DMG400028748, PGSC0003DMG400016634, PGSC0003DMG400021421, PGSC0003DMG400025769, PGSC0003DMG402031322, PGSC0003DMG400032825, PGSC0003DMG400012988, PGSC0003DMG400015499, PGSC0003DMG400026583, PGSC0003DMG400041569, PGSC0003DMG400001896, PGSC0003DMG400023528, PGSC0003DMG400015138, PGSC0003DMG400019828, PGSC0003DMG400020541, PGSC0003DMG400023037, PGSC0003DMG400002364, PGSC0003DMG400021171, PGSC0003DMG400037888, PGSC0003DMG400044903, PGSC0003DMG400008135, PGSC0003DMG400003365, PGSC0003DMG400038416, PGSC0003DMG401024163, PGSC0003DMG402004569,
PGSC0003DMG400027287, PGSC0003DMG400042796, PGSC0003DMG400038679, PGSC0003DMG400004769, PGSC0003DMG400023487, PGSC0003DMG402011001, PGSC0003DMG400041189, PGSC0003DMG400046033, PGSC0003DMG400003838, PGSC0003DMG402022316, PGSC0003DMG400044614, PGSC0003DMG400007702, PGSC0003DMG400027364, PGSC0003DMG400016367, PGSC0003DMG400013632, PGSC0003DMG400045448, PGSC0003DMG400024579, PGSC0003DMG400039595, PGSC0003DMG400041207, PGSC0003DMG400021558, PGSC0003DMG400037926, PGSC0003DMG400011216, PGSC0003DMG400013212, PGSC0003DMG400040655, PGSC0003DMG400035057,
PGSC0003DMG400012275, PGSC0003DMG400044933, PGSC0003DMG400044749, PGSC0003DMG400045477, PGSC0003DMG400013340, PGSC0003DMG400020936, PGSC0003DMG400016308, PGSC0003DMG400045743, PGSC0003DMG400011166, PGSC0003DMG400022695, PGSC0003DMG400011606, PGSC0003DMG400036076, PGSC0003DMG400032215, PGSC0003DMG400024335, PGSC0003DMG400019653, PGSC0003DMG400018155, PGSC0003DMG400009231, PGSC0003DMG400025839, PGSC0003DMG400012200, PGSC0003DMG400018569, PGSC0003DMG400022985, PGSC0003DMG400013036, PGSC0003DMG400040318, PGSC0003DMG402031174, PGSC0003DMG400015373,
PGSC0003DMG400035514, PGSC0003DMG400013382, PGSC0003DMG400011695, PGSC0003DMG400038085, PGSC0003DMG400020760, PGSC0003DMG400012149, PGSC0003DMG400039917, PGSC0003DMG400030655, PGSC0003DMG400015966, PGSC0003DMG400016412, PGSC0003DMG401026992, PGSC0003DMG400024339, PGSC0003DMG400029701, PGSC0003DMG400043926, PGSC0003DMG400037198, PGSC0003DMG400025841, PGSC0003DMG400027834, PGSC0003DMG400045242, PGSC0003DMG400027505, PGSC0003DMG402007838, PGSC0003DMG400004675, PGSC0003DMG400027600, PGSC0003DMG400027789, PGSC0003DMG400021743, PGSC0003DMG400018605,
PGSC0003DMG400023047, PGSC0003DMG400045715, PGSC0003DMG400043194, STMYB44, PGSC0003DMG400010497, PGSC0003DMG400013717, PGSC0003DMG400026030, PGSC0003DMG400009158, PGSC0003DMG400005926, PGSC0003DMG400027954, PGSC0003DMG400045354, PGSC0003DMG400022119, PGSC0003DMG400044236, PGSC0003DMG400017957, PGSC0003DMG400046533, PGSC0003DMG400003717, PGSC0003DMG400021702, PGSC0003DMG400044651, PGSC0003DMG400031040, PGSC0003DMG400014558, PGSC0003DMG400020168, PGSC0003DMG400034696, PGSC0003DMG400041319, PGSC0003DMG402032495, PGSC0003DMG400025481,
PGSC0003DMG400037289, PGSC0003DMG400014334, PGSC0003DMG400020656, PGSC0003DMG400035638, PGSC0003DMG400008416, PGSC0003DMG400009957, PGSC0003DMG401010281, PGSC0003DMG402001159, PGSC0003DMG400039436, PGSC0003DMG400021535, PGSC0003DMG402029257, PGSC0003DMG400021378, PGSC0003DMG400008317, PGSC0003DMG403013914, PGSC0003DMG400002014, PGSC0003DMG400034308, PGSC0003DMG400032537, PGSC0003DMG400010315, PGSC0003DMG400010357, PGSC0003DMG400006034, PGSC0003DMG400043953, PGSC0003DMG401010988, PGSC0003DMG400030337, PGSC0003DMG401016399, PGSC0003DMG400039611,
PGSC0003DMG400038328, PGSC0003DMG400008634, PGSC0003DMG400016973, PGSC0003DMG400004721, PGSC0003DMG400042780, PGSC0003DMG400006083, PGSC0003DMG402019252, PGSC0003DMG400028373, PGSC0003DMG400018090, PGSC0003DMG403024894, PGSC0003DMG400045878, PGSC0003DMG400000294, PGSC0003DMG400025879, PGSC0003DMG400046327, PGSC0003DMG400029149, PGSC0003DMG400027892, PGSC0003DMG400017491, PGSC0003DMG400037676, PGSC0003DMG400007196, PGSC0003DMG400020014, PGSC0003DMG400034671, PGSC0003DMG400022235, PGSC0003DMG400042489, PGSC0003DMG400022796, PGSC0003DMG400043750,
PGSC0003DMG400000998, PGSC0003DMG400008411, PGSC0003DMG400000323, PGSC0003DMG400031789, PGSC0003DMG400016867, PGSC0003DMG400015563, PGSC0003DMG400021344, PGSC0003DMG400040884, PGSC0003DMG400026438, PGSC0003DMG400040038, PGSC0003DMG400022889, SHMT, PGSC0003DMG400028828, PGSC0003DMG400022987, PGSC0003DMG400016501, PGSC0003DMG400001847, PGSC0003DMG400014133, PGSC0003DMG400006355, PGSC0003DMG400021318, PGSC0003DMG400029644, PGSC0003DMG400031788, PGSC0003DMG401026939, PGSC0003DMG400019832, PGSC0003DMG400023379, PGSC0003DMG401014514,
PGSC0003DMG400036402, PGSC0003DMG400026339, PGSC0003DMG401029222, PGSC0003DMG400046842, PGSC0003DMG400025002, PGSC0003DMG400000130, PGSC0003DMG400018489, PGSC0003DMG401005880, PGSC0003DMG400023689, PGSC0003DMG400002563, PGSC0003DMG400021749, PGSC0003DMG402027917, PGSC0003DMG400042623, PGSC0003DMG400045945, PGSC0003DMG400046368, PGSC0003DMG400039991, PGSC0003DMG400028097, PGSC0003DMG400017681, PGSC0003DMG400042533, PGSC0003DMG400000174, PGSC0003DMG400000243, PGSC0003DMG400006150, PGSC0003DMG400017589, PGSC0003DMG400004088, PGSC0003DMG400039305,
PGSC0003DMG400044438, PGSC0003DMG402028532, PGSC0003DMG400007372, PGSC0003DMG400012703, PGSC0003DMG400036696, PGSC0003DMG400003975, PGSC0003DMG400005338, PGSC0003DMG400034641, PGSC0003DMG400046500, PGSC0003DMG400023584, PGSC0003DMG400009129, PGSC0003DMG400028630, PGSC0003DMG400031232, PGSC0003DMG400010213, PGSC0003DMG400039613, PGSC0003DMG400019392, PGSC0003DMG400042974, PGSC0003DMG400045867, PGSC0003DMG400029754, PGSC0003DMG400035285, PGSC0003DMG400008315, PGSC0003DMG401014833, PGSC0003DMG400031151, PGSC0003DMG401006195, PGSC0003DMG400008322,
PGSC0003DMG400047063, PGSC0003DMG400017691, PGSC0003DMG400043524, PGSC0003DMG400003284, PGSC0003DMG400029266, PGSC0003DMG400002483, PGSC0003DMG400047182, PGSC0003DMG400037548, PGSC0003DMG400035907, PGSC0003DMG400009128, PGSC0003DMG400025786, PGSC0003DMG401014290, PGSC0003DMG401002397, PGSC0003DMG400030571, PGSC0003DMG400029965, PGSC0003DMG400029826, PGSC0003DMG400043298, PGSC0003DMG400029413, PGSC0003DMG400023637, PGSC0003DMG400012349, PGSC0003DMG400023554, PGSC0003DMG400011416, PGSC0003DMG400023781, PGSC0003DMG403005999, PGSC0003DMG400045918,
PGSC0003DMG400006793, PGSC0003DMG400036306, PGSC0003DMG400020582, PGSC0003DMG401022625, PGSC0003DMG400007827, PGSC0003DMG400009741, PGSC0003DMG402008663, PGSC0003DMG402025742, PGSC0003DMG400021831, PGSC0003DMG401015009, PGSC0003DMG400045706, PGSC0003DMG400023981, PGSC0003DMG400035504, PGSC0003DMG400022450, PGSC0003DMG400005085, PGSC0003DMG400044221, PGSC0003DMG400012533, PGSC0003DMG400021538, PGSC0003DMG400016403, PGSC0003DMG401031484, PGSC0003DMG400023062, PGSC0003DMG400012722, PGSC0003DMG400036130, PGSC0003DMG400014907, PGSC0003DMG401023624,
PGSC0003DMG400006190

Regulon: PGSC0003DMG400030023 targets
